Prostaglandin biosynthesis in Mus musculus

Class: Lipid metabolism. Proteins placed by automatic annotation (unreviewed entries).

Member: prostaglandin-E synthase (EC 5.3.99.3). Genes: Ptges3 (D3Z7C6)
  prostaglandin H2 = prostaglandin E2 [RHEA:12893]
Member: prostaglandin-endoperoxide synthase (EC 1.14.99.1). Genes: Ptgs1 (Q3UZ23)
  (5Z,8Z,11Z,14Z)-eicosatetraenoate + AH2 + 2 O2 = prostaglandin H2 + A + H2O [RHEA:23728]
  (9Z,12Z)-octadecadienoate + AH2 + O2 = (13S)-hydroxy-(9Z,11E)-octadecadienoate + A + H2O [RHEA:75451]
  (9Z,12Z)-octadecadienoate + AH2 + O2 = (13R)-hydroxy-(9Z,11E)-octadecadienoate + A + H2O [RHEA:75455]
  (9Z,12Z)-octadecadienoate + AH2 + O2 = (9S)-hydroxy-(10E,12Z)-octadecadienoate + A + H2O [RHEA:75459]
  (9Z,12Z)-octadecadienoate + AH2 + O2 = (9R)-hydroxy-(10E,12Z)-octadecadienoate + A + H2O [RHEA:75447]
  prostaglandin G2 + AH2 = prostaglandin H2 + A + H2O [RHEA:42600]
  (5Z,8Z,11Z,14Z)-eicosatetraenoate + 2 O2 = prostaglandin G2 [RHEA:42596]
Member: prostaglandin-endoperoxide synthase (EC 1.14.99.1). Genes: Ptgs2 (Q7TMV2)
  (5Z,8Z,11Z,14Z)-eicosatetraenoate + AH2 + 2 O2 = prostaglandin H2 + A + H2O [RHEA:23728]
  (9Z,12Z)-octadecadienoate + AH2 + O2 = (13S)-hydroxy-(9Z,11E)-octadecadienoate + A + H2O [RHEA:75451]
  (9Z,12Z)-octadecadienoate + AH2 + O2 = (13R)-hydroxy-(9Z,11E)-octadecadienoate + A + H2O [RHEA:75455]
  (9Z,12Z)-octadecadienoate + AH2 + O2 = (9S)-hydroxy-(10E,12Z)-octadecadienoate + A + H2O [RHEA:75459]
  (9Z,12Z)-octadecadienoate + AH2 + O2 = (9R)-hydroxy-(10E,12Z)-octadecadienoate + A + H2O [RHEA:75447]
  prostaglandin G2 + AH2 = prostaglandin H2 + A + H2O [RHEA:42600]
  (5Z,8Z,11Z,14Z)-eicosatetraenoate + 2 O2 = prostaglandin G2 [RHEA:42596]
  (15S)-hydroperoxy-(5Z,8Z,11Z,13E)-eicosatetraenoate + AH2 = (15S)-hydroxy-(5Z,8Z,11Z,13E)-eicosatetraenoate + A + H2O [RHEA:48856]
  (5S)-hydroxy-(6E,8Z,11Z,14Z)-eicosatetraenoate + AH2 + O2 = (5S,15S)-dihydroxy-(6E,8Z,11Z,13E)-eicosatetraenoate + A + H2O [RHEA:48808]
  (8Z,11Z,14Z)-eicosatrienoate + 2 O2 = prostaglandin G1 [RHEA:50424]
  (9Z,12Z)-octadecadienoate + AH2 + O2 = 9-hydroxy-(10E,12Z)-octadecadienoate + A + H2O [RHEA:50864]
  2-(5Z,8Z,11Z,14Z-eicosatetraenoyl)-glycerol + 2 O2 = 2-glyceryl-prostaglandin G2 [RHEA:45288]
  2-(5Z,8Z,11Z,14Z)-eicosatetraenoyl-sn-glycero-3-phosphocholine + 2 O2 = 2-(prostaglandin G2)-sn-glycero-3-phosphocholine [RHEA:54212]
  (5S)-hydroxy-(6E,8Z,11Z,14Z)-eicosatetraenoate + AH2 + O2 = (5S,11R)-dihydroxy-(6E,8Z,12E,14Z)-eicosatetraenoate + A + H2O [RHEA:48804]
  (5Z,8Z,11Z,14Z,17Z)-eicosapentaenoate + AH2 + O2 = (15S)-hydroxy-(5Z,8Z,11Z,13E,17Z)-eicosapentaenoate + A + H2O [RHEA:50196]
  (9Z,12Z)-octadecadienoate + AH2 + O2 = 13-hydroxy-(9Z,11E)-octadecadienoate + A + H2O [RHEA:50860]
  (5Z,8Z,11Z,14Z,17Z)-eicosapentaenoate + AH2 + O2 = (18R)-hydroxy-(5Z,8Z,11Z,14Z,16E)-eicosapentaenoate + A + H2O [RHEA:48836]
  (7Z,10Z,13Z,16Z,19Z)-docosapentaenoate + AH2 + O2 = 13R-hydroxy-(7Z,10Z,14E,16Z,19Z)-docosapentaenoate + A + H2O [RHEA:48852]
  prostaglandin G3 + AH2 = prostaglandin H3 + A + H2O [RHEA:50448]
  2-(5Z,8Z,11Z,14Z)-eicosatetraenoyl-sn-glycero-3-phosphocholine + AH2 + O2 = 2-[(15S)-hydroxy-(5Z,8Z,11Z,13E)-eicosatetraenoyl]-sn-glycero-3-phosphocholine + A + H2O [RHEA:53684]
  2-(5Z,8Z,11Z,14Z)-eicosatetraenoyl-sn-glycero-3-phosphocholine + AH2 + O2 = 2-[(11R)-hydroxy-(5Z,8Z,12E,14Z)-eicosatetraenoyl]-sn-glycero-3-phosphocholine + A + H2O [RHEA:53676]
  2-(prostaglandin G2)-sn-glycero-3-phosphoethanolamine + AH2 = 2-(prostaglandin H2)-sn-glycero-3-phosphoethanolamine + A + H2O [RHEA:54208]
  2-(prostaglandin G2)-sn-glycero-3-phosphocholine + AH2 = 2-(prostaglandin H2)-sn-glycero-3-phosphocholine + A + H2O [RHEA:54216]
  (5Z,8Z,11Z,14Z)-eicosatetraenoate + AH2 + O2 = (15R)-hydroxy-(5Z,8Z,11Z,13E)-eicosatetraenoate + A + H2O [RHEA:50856]
  (5Z,8Z,11Z,14Z,17Z)-eicosapentaenoate + AH2 + O2 = (11R)-hydroxy-(5Z,8Z,12E,14Z,17Z)-eicosapentaenoate + A + H2O [RHEA:50848]
  2-(5Z,8Z,11Z,14Z)-eicosatetraenoyl-sn-glycero-3-phosphoethanolamine + 2 O2 = 2-(prostaglandin G2)-sn-glycero-3-phosphoethanolamine [RHEA:54204]
  (5S)-hydroxy-(6E,8Z,11Z,14Z)-eicosatetraenoate + AH2 + O2 = (5S,15R)-dihydroxy-(6E,8Z,11Z,13E)-eicosatetraenoate + A + H2O [RHEA:48812]
  (5Z,8Z,11Z,14Z)-eicosatetraenoate + AH2 + O2 = (11R)-hydroxy-(5Z,8Z,12E,14Z)-eicosatetraenoate + A + H2O [RHEA:50852]
  (5Z,8Z,11Z,14Z)-eicosatetraenoate + O2 = (15R)-hydroperoxy-(5Z,8Z,11Z,13E)-eicosatetraenoate [RHEA:42284]
  (5Z,8Z,11Z,14Z,17Z)-eicosapentaenoate + 2 O2 = prostaglandin G3 [RHEA:50444]
  2-(5Z,8Z,11Z,14Z)-eicosatetraenoyl-sn-glycero-3-phosphocholine + AH2 + O2 = 2-[(15R)-hydroxy-(5Z,8Z,11Z,13E)-eicosatetraenoyl]-sn-glycero-3-phosphocholine + A + H2O [RHEA:53680]
  (5Z,8Z,11Z,14Z,17Z)-eicosapentaenoate + AH2 + O2 = (15R)-hydroxy-(5Z,8Z,11Z,13E,17Z)-eicosapentaenoate + A + H2O [RHEA:48840]
  prostaglandin G1 + AH2 = prostaglandin H1 + A + H2O [RHEA:50432]
  2-glyceryl-prostaglandin G2 + AH2 = 2-glyceryl-prostaglandin H2 + A + H2O [RHEA:45292]
  (4Z,7Z,10Z,13Z,16Z,19Z)-docosahexaenoate + AH2 + O2 = 13-hydroxy-(4Z,7Z,10Z,14E,16Z,19Z)-docosahexaenoate + A + H2O [RHEA:48820]
  (5Z,8Z,11Z,14Z)-eicosatetraenoate + O2 = 11R-hydroperoxy-(5Z,8Z,12E,14Z)-eicosatetraenoate [RHEA:42280]
  (5Z,8Z,11Z,14Z,17Z)-eicosapentaenoate + AH2 + O2 = (18S)-hydroxy-(5Z,8Z,11Z,14Z,16E)-eicosapentaenoate + A + H2O [RHEA:50200]
  (4Z,7Z,10Z,13Z,16Z,19Z)-docosahexaenoate + AH2 + O2 = 17R-hydroxy-(4Z,7Z,10Z,13Z,15E,19Z)-docosahexaenoate + A + H2O [RHEA:48816]
Member: prostaglandin-endoperoxide synthase (EC 1.14.99.1). Genes: Ptgs1 (Q543T1)
  (9Z,12Z)-octadecadienoate + AH2 + O2 = (9R)-hydroxy-(10E,12Z)-octadecadienoate + A + H2O [RHEA:75447]
  (9Z,12Z)-octadecadienoate + AH2 + O2 = (9S)-hydroxy-(10E,12Z)-octadecadienoate + A + H2O [RHEA:75459]
  (5Z,8Z,11Z,14Z)-eicosatetraenoate + AH2 + 2 O2 = prostaglandin H2 + A + H2O [RHEA:23728]
  (9Z,12Z)-octadecadienoate + AH2 + O2 = (13S)-hydroxy-(9Z,11E)-octadecadienoate + A + H2O [RHEA:75451]
  (9Z,12Z)-octadecadienoate + AH2 + O2 = (13R)-hydroxy-(9Z,11E)-octadecadienoate + A + H2O [RHEA:75455]
  (5Z,8Z,11Z,14Z)-eicosatetraenoate + 2 O2 = prostaglandin G2 [RHEA:42596]
  prostaglandin G2 + AH2 = prostaglandin H2 + A + H2O [RHEA:42600]
Member: prostaglandin-endoperoxide synthase (EC 1.14.99.1). Genes: Ptgs2 (Q3UMR6)
  (9Z,12Z)-octadecadienoate + AH2 + O2 = (13S)-hydroxy-(9Z,11E)-octadecadienoate + A + H2O [RHEA:75451]
  (9Z,12Z)-octadecadienoate + AH2 + O2 = (13R)-hydroxy-(9Z,11E)-octadecadienoate + A + H2O [RHEA:75455]
  (5Z,8Z,11Z,14Z)-eicosatetraenoate + AH2 + 2 O2 = prostaglandin H2 + A + H2O [RHEA:23728]
  (9Z,12Z)-octadecadienoate + AH2 + O2 = (9S)-hydroxy-(10E,12Z)-octadecadienoate + A + H2O [RHEA:75459]
  (9Z,12Z)-octadecadienoate + AH2 + O2 = (9R)-hydroxy-(10E,12Z)-octadecadienoate + A + H2O [RHEA:75447]
  prostaglandin G2 + AH2 = prostaglandin H2 + A + H2O [RHEA:42600]
  (5Z,8Z,11Z,14Z)-eicosatetraenoate + 2 O2 = prostaglandin G2 [RHEA:42596]
  (9Z,12Z)-octadecadienoate + AH2 + O2 = 13-hydroxy-(9Z,11E)-octadecadienoate + A + H2O [RHEA:50860]
  (4Z,7Z,10Z,13Z,16Z,19Z)-docosahexaenoate + AH2 + O2 = 13-hydroxy-(4Z,7Z,10Z,14E,16Z,19Z)-docosahexaenoate + A + H2O [RHEA:48820]
  2-(5Z,8Z,11Z,14Z)-eicosatetraenoyl-sn-glycero-3-phosphocholine + AH2 + O2 = 2-[(11R)-hydroxy-(5Z,8Z,12E,14Z)-eicosatetraenoyl]-sn-glycero-3-phosphocholine + A + H2O [RHEA:53676]
  (5Z,8Z,11Z,14Z,17Z)-eicosapentaenoate + AH2 + O2 = (18S)-hydroxy-(5Z,8Z,11Z,14Z,16E)-eicosapentaenoate + A + H2O [RHEA:50200]
  (5Z,8Z,11Z,14Z,17Z)-eicosapentaenoate + AH2 + O2 = (18R)-hydroxy-(5Z,8Z,11Z,14Z,16E)-eicosapentaenoate + A + H2O [RHEA:48836]
  (7Z,10Z,13Z,16Z,19Z)-docosapentaenoate + AH2 + O2 = 13R-hydroxy-(7Z,10Z,14E,16Z,19Z)-docosapentaenoate + A + H2O [RHEA:48852]
  2-(5Z,8Z,11Z,14Z-eicosatetraenoyl)-glycerol + 2 O2 = 2-glyceryl-prostaglandin G2 [RHEA:45288]
  (5Z,8Z,11Z,14Z)-eicosatetraenoate + O2 = 11R-hydroperoxy-(5Z,8Z,12E,14Z)-eicosatetraenoate [RHEA:42280]
  (9Z,12Z)-octadecadienoate + AH2 + O2 = 9-hydroxy-(10E,12Z)-octadecadienoate + A + H2O [RHEA:50864]
  (8Z,11Z,14Z)-eicosatrienoate + 2 O2 = prostaglandin G1 [RHEA:50424]
  2-glyceryl-prostaglandin G2 + AH2 = 2-glyceryl-prostaglandin H2 + A + H2O [RHEA:45292]
  (5Z,8Z,11Z,14Z,17Z)-eicosapentaenoate + AH2 + O2 = (15R)-hydroxy-(5Z,8Z,11Z,13E,17Z)-eicosapentaenoate + A + H2O [RHEA:48840]
  prostaglandin G1 + AH2 = prostaglandin H1 + A + H2O [RHEA:50432]
  (5S)-hydroxy-(6E,8Z,11Z,14Z)-eicosatetraenoate + AH2 + O2 = (5S,11R)-dihydroxy-(6E,8Z,12E,14Z)-eicosatetraenoate + A + H2O [RHEA:48804]
  (5Z,8Z,11Z,14Z,17Z)-eicosapentaenoate + AH2 + O2 = (15S)-hydroxy-(5Z,8Z,11Z,13E,17Z)-eicosapentaenoate + A + H2O [RHEA:50196]
  (4Z,7Z,10Z,13Z,16Z,19Z)-docosahexaenoate + AH2 + O2 = 17R-hydroxy-(4Z,7Z,10Z,13Z,15E,19Z)-docosahexaenoate + A + H2O [RHEA:48816]
  (15S)-hydroperoxy-(5Z,8Z,11Z,13E)-eicosatetraenoate + AH2 = (15S)-hydroxy-(5Z,8Z,11Z,13E)-eicosatetraenoate + A + H2O [RHEA:48856]
  2-(5Z,8Z,11Z,14Z)-eicosatetraenoyl-sn-glycero-3-phosphocholine + 2 O2 = 2-(prostaglandin G2)-sn-glycero-3-phosphocholine [RHEA:54212]
  2-(5Z,8Z,11Z,14Z)-eicosatetraenoyl-sn-glycero-3-phosphocholine + AH2 + O2 = 2-[(15R)-hydroxy-(5Z,8Z,11Z,13E)-eicosatetraenoyl]-sn-glycero-3-phosphocholine + A + H2O [RHEA:53680]
  (5S)-hydroxy-(6E,8Z,11Z,14Z)-eicosatetraenoate + AH2 + O2 = (5S,15S)-dihydroxy-(6E,8Z,11Z,13E)-eicosatetraenoate + A + H2O [RHEA:48808]
  (5Z,8Z,11Z,14Z,17Z)-eicosapentaenoate + AH2 + O2 = (11R)-hydroxy-(5Z,8Z,12E,14Z,17Z)-eicosapentaenoate + A + H2O [RHEA:50848]
  2-(5Z,8Z,11Z,14Z)-eicosatetraenoyl-sn-glycero-3-phosphoethanolamine + 2 O2 = 2-(prostaglandin G2)-sn-glycero-3-phosphoethanolamine [RHEA:54204]
  prostaglandin G3 + AH2 = prostaglandin H3 + A + H2O [RHEA:50448]
  2-(5Z,8Z,11Z,14Z)-eicosatetraenoyl-sn-glycero-3-phosphocholine + AH2 + O2 = 2-[(15S)-hydroxy-(5Z,8Z,11Z,13E)-eicosatetraenoyl]-sn-glycero-3-phosphocholine + A + H2O [RHEA:53684]
  (5Z,8Z,11Z,14Z)-eicosatetraenoate + AH2 + O2 = (15R)-hydroxy-(5Z,8Z,11Z,13E)-eicosatetraenoate + A + H2O [RHEA:50856]
  (5Z,8Z,11Z,14Z)-eicosatetraenoate + O2 = (15R)-hydroperoxy-(5Z,8Z,11Z,13E)-eicosatetraenoate [RHEA:42284]
  (5Z,8Z,11Z,14Z,17Z)-eicosapentaenoate + 2 O2 = prostaglandin G3 [RHEA:50444]
  (5S)-hydroxy-(6E,8Z,11Z,14Z)-eicosatetraenoate + AH2 + O2 = (5S,15R)-dihydroxy-(6E,8Z,11Z,13E)-eicosatetraenoate + A + H2O [RHEA:48812]
  (5Z,8Z,11Z,14Z)-eicosatetraenoate + AH2 + O2 = (11R)-hydroxy-(5Z,8Z,12E,14Z)-eicosatetraenoate + A + H2O [RHEA:50852]
  2-(prostaglandin G2)-sn-glycero-3-phosphoethanolamine + AH2 = 2-(prostaglandin H2)-sn-glycero-3-phosphoethanolamine + A + H2O [RHEA:54208]
  2-(prostaglandin G2)-sn-glycero-3-phosphocholine + AH2 = 2-(prostaglandin H2)-sn-glycero-3-phosphocholine + A + H2O [RHEA:54216]
Other members. Genes: Ptgs1 (Q3TJN9)
